# Chromatin organisation > nucleosome remodeling > other chromatin remodeling activities > Rad54-like group > chromatin remodeling factor (ATRX)

Organism: Setaria italica
Source: MapMan bin assignment (PLAZA 5.0)

Genes assigned to this bin (1):
- Seita.9G232900

Identifier: 12.4.8.1.2
Parent bin: Chromatin organisation > nucleosome remodeling > other chromatin remodeling activities > Rad54-like group
